Organism: Psychroflexus aurantiacus. Proteins placed by automatic annotation (unreviewed entries).

Sub-pathway: D-glyceraldehyde 3-phosphate and glycerone phosphate from D-glucose
Step 2 of 4: glucose-6-phosphate isomerase (EC 5.3.1.9). Genes: pgi (G3567_08395, A0A6B3R0P1)
  alpha-D-glucose 6-phosphate = beta-D-fructose 6-phosphate [RHEA:11816]
Step 3 of 4: 6-phosphofructokinase (EC 2.7.1.11). Genes: pfkA (G3567_08380, A0A6B3R3N2)
  beta-D-fructose 6-phosphate + ATP = beta-D-fructose 1,6-bisphosphate + ADP + H(+) [RHEA:16109]
Step 4 of 4: fructose-bisphosphate aldolase (EC 4.1.2.13). Genes: fbaA (G3567_04430, A0A6B3R2V5)
  beta-D-fructose 1,6-bisphosphate = D-glyceraldehyde 3-phosphate + dihydroxyacetone phosphate [RHEA:14729]

Sub-pathway: D-glyceraldehyde 3-phosphate from glycerone phosphate
Step 1 of 1: triose-phosphate isomerase (EC 5.3.1.1). Genes: tpiA (G3567_05215, A0A6B3R6X2)
  D-glyceraldehyde 3-phosphate = dihydroxyacetone phosphate [RHEA:18585]

Sub-pathway: pyruvate from D-glyceraldehyde 3-phosphate
Step 2 of 5: phosphoglycerate kinase (EC 2.7.2.3). Genes: pgk (G3567_02335, A0A6B3R6A3)
  (2R)-3-phosphoglycerate + ATP = (2R)-3-phospho-glyceroyl phosphate + ADP [RHEA:14801]
Step 3 of 5: phosphoglycerate mutase (2,3-diphosphoglycerate-dependent) (EC 5.4.2.11); phosphoglycerate mutase (2,3-diphosphoglycerate-independent) (EC 5.4.2.12). Genes: gpmI (G3567_02765, A0A6B3QY69)
  (2R)-2-phosphoglycerate = (2R)-3-phosphoglycerate [RHEA:15901]
Step 4 of 5: phosphopyruvate hydratase (EC 4.2.1.11). Genes: eno (G3567_11730, A0A6B3R6L5)
  (2R)-2-phosphoglycerate = phosphoenolpyruvate + H2O [RHEA:10164]
Step 5 of 5: pyruvate kinase (EC 2.7.1.40). Genes: pyk (G3567_10080, A0A6B3R1J9)
  pyruvate + ATP = phosphoenolpyruvate + ADP + H(+) [RHEA:18157]

Pathway: glycolysis (carbohydrate degradation) in Psychroflexus aurantiacus.
